# Pantothenate and CoA biosynthesis - Vagococcus intermedius
KEGG pathway vie00770
Organism: Vagococcus intermedius (Prokaryotes > Bacteria > Bacilli > Vagococcus)
Projected from a reference pathway through KEGG orthologs, so not all of it need apply to this organism.
Class: Metabolism > Metabolism of cofactors and vitamins

Coenzyme A biosynthesis, pantothenate => CoA (module M00120, complete in this genome):
(1) Pantothenate => D-4'-Phosphopantothenate. ATP + Pantothenate <=> ADP + D-4'-Phosphopantothenate (R03018, EC 2.7.1.33). Catalysed by type I pantothenate kinase: coaA (OL234_00930).
(2) D-4'-Phosphopantothenate => (R)-4'-Phosphopantothenoyl-L-cysteine. CTP + D-4'-Phosphopantothenate + L-Cysteine <=> CMP + Diphosphate + (R)-4'-Phosphopantothenoyl-L-cysteine (R04231, EC 6.3.2.5). Catalysed by phosphopantothenate---cysteine ligase (CTP): OL234_10205.
(3) (R)-4'-Phosphopantothenoyl-L-cysteine => Pantetheine 4'-phosphate. (R)-4'-Phosphopantothenoyl-L-cysteine <=> Pantetheine 4'-phosphate + CO2 (R03269, EC 4.1.1.36). Catalysed by phosphopantothenoylcysteine decarboxylase: OL234_10200.
(4) Pantetheine 4'-phosphate <=> Dephospho-CoA. ATP + Pantetheine 4'-phosphate <=> Diphosphate + Dephospho-CoA (R03035, EC 2.7.7.3). Catalysed by pantetheine-phosphate adenylyltransferase: coaD (OL234_07885).
(5) Dephospho-CoA => CoA. ATP + Dephospho-CoA <=> ADP + CoA (R00130, EC 2.7.1.24). Catalysed by dephospho-CoA kinase: coaE (OL234_06830).

Further reactions:
  CoA + Apo-[acyl-carrier protein] => Acyl-carrier protein + Adenosine 3',5'-bisphosphate. CoA + Apo-[acyl-carrier protein] <=> Adenosine 3',5'-bisphosphate + Acyl-carrier protein (R01625, EC 2.7.8.7). Catalysed by holo-[acyl-carrier protein] synthase: acpS (OL234_09485).
  Pantetheine => Pantetheine 4'-phosphate. ATP + Pantetheine <=> ADP + Pantetheine 4'-phosphate (R02971, EC 2.7.1.33). Catalysed by type I pantothenate kinase: coaA.
  N-((R)-Pantothenoyl)-L-cysteine => (R)-4'-Phosphopantothenoyl-L-cysteine. ATP + N-((R)-Pantothenoyl)-L-cysteine <=> ADP + (R)-4'-Phosphopantothenoyl-L-cysteine (R04391, EC 2.7.1.33). Catalysed by type I pantothenate kinase: coaA.

Modules complete in this genome:
  Coenzyme A biosynthesis, pantothenate => CoA (M00120)
